Organism: Oncorhynchus tshawytscha. Proteins placed by automatic annotation (unreviewed entries).

Sub-pathway: myo-inositol from D-glucose 6-phosphate
Step 1 of 2: inositol-3-phosphate synthase (EC 5.5.1.4). Genes: ISYNA1 (A0A8C8FNB5)
  D-glucose 6-phosphate = 1D-myo-inositol 3-phosphate [RHEA:10716]
Step 2 of 2: inositol-phosphate phosphatase (EC 3.1.3.25). Genes: IMPA1 (A0A8C8IIL1), IMPA2 (A0A8C8K5E4)
  a myo-inositol phosphate + H2O = myo-inositol + phosphate [RHEA:24056]
Step 2 of 2: inositol-phosphate phosphatase (EC 3.1.3.25); D-galactose 1-phosphate phosphatase (EC 3.1.3.94). Genes: IMPA1 (A0A8C8MCH9)
  a myo-inositol phosphate + H2O = myo-inositol + phosphate [RHEA:24056]
  alpha-D-galactose 1-phosphate + H2O = D-galactose + phosphate [RHEA:29315]
  1D-myo-inositol 1-phosphate + H2O = myo-inositol + phosphate [RHEA:27670]
  1D-myo-inositol 5-phosphate + H2O = myo-inositol + phosphate [RHEA:44156]
  1D-myo-inositol 2-phosphate + H2O = myo-inositol + phosphate [RHEA:44152]
  adenosine 2'-phosphate + H2O = adenosine + phosphate [RHEA:37343]
  1D-myo-inositol 6-phosphate + H2O = myo-inositol + phosphate [RHEA:44160]
  1D-myo-inositol 3-phosphate + H2O = myo-inositol + phosphate [RHEA:30739]
  glycerol 2-phosphate + H2O = glycerol + phosphate [RHEA:13105]
  alpha-D-glucose 1-phosphate + H2O = D-glucose + phosphate [RHEA:19933]
  1D-myo-inositol 4-phosphate + H2O = myo-inositol + phosphate [RHEA:30735]
  D-glucose 6-phosphate + H2O = D-glucose + phosphate [RHEA:16689]
  scyllo-inositol 1-phosphate + H2O = scyllo-inositol + phosphate [RHEA:82131]
  beta-D-fructose 1-phosphate + H2O = D-fructose + phosphate [RHEA:35603]
Step 2 of 2: inositol-phosphate phosphatase (EC 3.1.3.25); D-galactose 1-phosphate phosphatase (EC 3.1.3.94). Genes: IMPA1 (A0A8C8IF90)
  a myo-inositol phosphate + H2O = myo-inositol + phosphate [RHEA:24056]
  alpha-D-galactose 1-phosphate + H2O = D-galactose + phosphate [RHEA:29315]
  1D-myo-inositol 5-phosphate + H2O = myo-inositol + phosphate [RHEA:44156]
  1D-myo-inositol 2-phosphate + H2O = myo-inositol + phosphate [RHEA:44152]
  adenosine 2'-phosphate + H2O = adenosine + phosphate [RHEA:37343]
  1D-myo-inositol 1-phosphate + H2O = myo-inositol + phosphate [RHEA:27670]
  1D-myo-inositol 3-phosphate + H2O = myo-inositol + phosphate [RHEA:30739]
  1D-myo-inositol 6-phosphate + H2O = myo-inositol + phosphate [RHEA:44160]
  alpha-D-glucose 1-phosphate + H2O = D-glucose + phosphate [RHEA:19933]
  1D-myo-inositol 4-phosphate + H2O = myo-inositol + phosphate [RHEA:30735]
  glycerol 2-phosphate + H2O = glycerol + phosphate [RHEA:13105]
  D-glucose 6-phosphate + H2O = D-glucose + phosphate [RHEA:16689]
  scyllo-inositol 1-phosphate + H2O = scyllo-inositol + phosphate [RHEA:82131]
  beta-D-fructose 1-phosphate + H2O = D-fructose + phosphate [RHEA:35603]
Step 2 of 2: inositol-phosphate phosphatase (EC 3.1.3.25); D-galactose 1-phosphate phosphatase (EC 3.1.3.94). Genes: IMPA1 (A0A8C8MDF8)
  a myo-inositol phosphate + H2O = myo-inositol + phosphate [RHEA:24056]
  1D-myo-inositol 6-phosphate + H2O = myo-inositol + phosphate [RHEA:44160]
  adenosine 2'-phosphate + H2O = adenosine + phosphate [RHEA:37343]
  alpha-D-glucose 1-phosphate + H2O = D-glucose + phosphate [RHEA:19933]
  1D-myo-inositol 5-phosphate + H2O = myo-inositol + phosphate [RHEA:44156]
  glycerol 2-phosphate + H2O = glycerol + phosphate [RHEA:13105]
  1D-myo-inositol 1-phosphate + H2O = myo-inositol + phosphate [RHEA:27670]
  alpha-D-galactose 1-phosphate + H2O = D-galactose + phosphate [RHEA:29315]
  1D-myo-inositol 3-phosphate + H2O = myo-inositol + phosphate [RHEA:30739]
  1D-myo-inositol 4-phosphate + H2O = myo-inositol + phosphate [RHEA:30735]
  1D-myo-inositol 2-phosphate + H2O = myo-inositol + phosphate [RHEA:44152]
  beta-D-fructose 1-phosphate + H2O = D-fructose + phosphate [RHEA:35603]
  scyllo-inositol 1-phosphate + H2O = scyllo-inositol + phosphate [RHEA:82131]
  D-glucose 6-phosphate + H2O = D-glucose + phosphate [RHEA:16689]

Pathway: myo-inositol biosynthesis (polyol metabolism) in Oncorhynchus tshawytscha.
